Guanine degradation in Brucella tritici

Class: Purine metabolism. Proteins placed by automatic annotation (unreviewed entries).

Sub-pathway: xanthine from guanine
Step 1 of 1: guanine deaminase (EC 3.5.4.3). Genes: guaD (F9K91_05765, A0A6L3YHN7)
  guanine + H2O + H(+) = xanthine + NH4(+) [RHEA:14665]
